Organism: Sus scrofa

Receptors in cell-cell communication lists:
1. APP (Amyloid-beta precursor protein): listed by ConnectomeDB2025; inferred from the human pair; PMID 14983046
2. LRP8: listed by ConnectomeDB2025; inferred from the human pair; PMID 21488757

Ligand: SPON1